Pathway: Novobiocin biosynthesis - Anaerostipes hadrus
KEGG pathway bprl00401
Organism: Anaerostipes hadrus (Prokaryotes > Bacteria > Clostridia > Anaerostipes)
Genes are placed on KEGG's reference pathway by orthology. The organism may not use every step.
Class: Metabolism > Biosynthesis of other secondary metabolites

[Reactions]
  L-Tyrosine <=> 3-(4-Hydroxyphenyl)pyruvate. L-Tyrosine + 2-Oxoglutarate <=> 3-(4-Hydroxyphenyl)pyruvate + L-Glutamate (R00734, EC 2.6.1.1, 2.6.1.9). Catalysed by histidinol-phosphate aminotransferase: CL2_25760; aspartate aminotransferase: CL2_25750.
  Prephenate => 3-(4-Hydroxyphenyl)pyruvate. Prephenate + NAD+ <=> 3-(4-Hydroxyphenyl)pyruvate + CO2 + NADH + H+ (R01728, EC 1.3.1.12). Catalysed by prephenate dehydrogenase: CL2_16550.

[Compounds on the reference map, across all species]
L-Tyrosine; L-Proline; Prephenate; 3-(4-Hydroxyphenyl)pyruvate; Coumermycin A1; Novobiocin; Clorobiocin; 3-Dimethylallyl-4-hydroxyphenylpyruvate; 3-Dimethylallyl-4-hydroxymandelic acid; 3-Dimethylallyl-4-hydroxybenzoate; 3-Dimethylallyl-4-hydroxybenzaldehyde; 3-Dimethylallyl-beta-hydroxy-L-tyrosyl-[pcp]; L-Tyrosyl-[pcp]; beta-Hydroxy-L-tyrosyl-[pcp]; beta-Keto-L-tyrosyl-[pcp]; 2-Hydroxy-beta-keto-L-tyrosyl-[pcp]; 3-Amino-4,7-dihydroxycoumarin; 3-Amino-4,7-dihydroxy-8-chlorocoumarin; L-Prolyl-[pcp]; Chlorobiocic acid; Novclobiocin 105; Novclobiocin 104; Novobiocic acid; Demethyldecarbamoylnovobiocin; Decarbamoylnovobiocin; 3-Methylpyrrole-2,4-dicarboxylic acid; Coumermic acid; Coumermycin D; dTDP-5-dimethyl-L-lyxose; Pyrrole-2-carbonyl-[pcp]; 8-Demethylnovobiocic acid; 5-[[(4,7-Dihydroxy-2-oxo-2H-1-benzopyran-3-yl)amino]carbonyl]-4-methyl-1H-pyrrole-3-carboxylate

[Drugs]
  Coumermycin (USAN)

[Related pathways]
  Arginine and proline metabolism; Phenylalanine, tyrosine and tryptophan biosynthesis; Polyketide sugar unit biosynthesis
